Glycolysis in Vibrio aquaticus

Class: Carbohydrate degradation. Proteins placed by automatic annotation (unreviewed entries).

Sub-pathway: D-glyceraldehyde 3-phosphate and glycerone phosphate from D-glucose
Step 2 of 4: glucose-6-phosphate isomerase (EC 5.3.1.9). Genes: pgi (EJ063_16630, A0A432CSM3)
  alpha-D-glucose 6-phosphate = beta-D-fructose 6-phosphate [RHEA:11816]
Step 3 of 4: 6-phosphofructokinase (EC 2.7.1.11). Genes: pfkA (EJ063_18495, A0A3S0P3X7)
  beta-D-fructose 6-phosphate + ATP = beta-D-fructose 1,6-bisphosphate + ADP + H(+) [RHEA:16109]
Step 4 of 4: fructose-bisphosphate aldolase (EC 4.1.2.13). Genes: EJ063_13815 (A0A432CU09)
  beta-D-fructose 1,6-bisphosphate = D-glyceraldehyde 3-phosphate + dihydroxyacetone phosphate [RHEA:14729]

Sub-pathway: D-glyceraldehyde 3-phosphate from glycerone phosphate
Step 1 of 1: triose-phosphate isomerase (EC 5.3.1.1). Genes: tpiA (EJ063_18455, A0A3S0PL61)
  D-glyceraldehyde 3-phosphate = dihydroxyacetone phosphate [RHEA:18585]

Sub-pathway: pyruvate from D-glyceraldehyde 3-phosphate
Step 2 of 5: phosphoglycerate kinase (EC 2.7.2.3). Genes: pgk (EJ063_13810, A0A432CX55)
  (2R)-3-phosphoglycerate + ATP = (2R)-3-phospho-glyceroyl phosphate + ADP [RHEA:14801]
Step 3 of 5: phosphoglycerate mutase (2,3-diphosphoglycerate-dependent) (EC 5.4.2.11); phosphoglycerate mutase (2,3-diphosphoglycerate-independent) (EC 5.4.2.12). Genes: gpmI (EJ063_19125, A0A3S0PLJ8)
  (2R)-2-phosphoglycerate = (2R)-3-phosphoglycerate [RHEA:15901]
Step 4 of 5: phosphopyruvate hydratase (EC 4.2.1.11). Genes: eno (EJ063_09240, A0A432CVT5)
  (2R)-2-phosphoglycerate = phosphoenolpyruvate + H2O [RHEA:10164]
Step 5 of 5: pyruvate kinase (EC 2.7.1.40). Genes: pykF (EJ063_13840, A0A3S0MHN7), pyk (EJ063_06600, A0A3S0MKJ4)
  pyruvate + ATP = phosphoenolpyruvate + ADP + H(+) [RHEA:18157]
